Organism: Physcomitrium patens
Source: MapMan bin assignment (PLAZA 5.0)

Component APC3 (2):
- LOC112284213 (cell division cycle protein 27 homolog B)
- LOC112288284 (cell division cycle protein 27 homolog B)

Component APC6 (1):
LOC112293149

Component APC7 (1):
- LOC112275764 (anaphase-promoting complex subunit 7)

Component APC8 (1):
LOC112288495

MapMan bin: Cell cycle organisation > mitosis and meiosis > metaphase to anaphase transition > Anaphase-Promoting Complex/Cyclosome (APC/C)-dependent ubiquitination > APC/C E3 ubiquitin protein ligase complex > arc lamp subcomplex
Identifier: 13.3.3.1.1.2
Parent bin: Cell cycle organisation > mitosis and meiosis > metaphase to anaphase transition > Anaphase-Promoting Complex/Cyclosome (APC/C)-dependent ubiquitination > APC/C E3 ubiquitin protein ligase complex
Child terms with annotated genes: Cell cycle organisation > mitosis and meiosis > metaphase to anaphase transition > Anaphase-Promoting Complex/Cyclosome (APC/C)-dependent ubiquitination > APC/C E3 ubiquitin protein ligase complex > arc lamp subcomplex > component APC3 (2); Cell cycle organisation > mitosis and meiosis > metaphase to anaphase transition > Anaphase-Promoting Complex/Cyclosome (APC/C)-dependent ubiquitination > APC/C E3 ubiquitin protein ligase complex > arc lamp subcomplex > component APC6 (1); Cell cycle organisation > mitosis and meiosis > metaphase to anaphase transition > Anaphase-Promoting Complex/Cyclosome (APC/C)-dependent ubiquitination > APC/C E3 ubiquitin protein ligase complex > arc lamp subcomplex > component APC7 (1); Cell cycle organisation > mitosis and meiosis > metaphase to anaphase transition > Anaphase-Promoting Complex/Cyclosome (APC/C)-dependent ubiquitination > APC/C E3 ubiquitin protein ligase complex > arc lamp subcomplex > component APC8 (1)
